Pentose and glucuronate interconversion in Clostridium thermobutyricum

Class: Carbohydrate metabolism. Proteins placed by automatic annotation (unreviewed entries).

Member: glucuronate isomerase (EC 5.3.1.12). Genes: uxaC (HMPREF1092_01780, N9WI07)
  D-glucuronate = D-fructuronate [RHEA:13049]
  aldehydo-D-galacturonate = keto-D-tagaturonate [RHEA:27702]
Member: mannonate dehydratase (EC 4.2.1.8). Genes: uxuA (HMPREF1092_01781, N9WHJ0)
  D-mannonate = 2-dehydro-3-deoxy-D-gluconate + H2O [RHEA:20097]
